# O-Antigen repeat unit biosynthesis - Streptomyces angustmyceticus
KEGG pathway sanu00542
Organism: Streptomyces angustmyceticus (Prokaryotes > Bacteria > Actinomycetota > Streptomyces)
Derived from the reference map by orthology, which does not show that the pathway is active here.
Class: Metabolism > Glycan biosynthesis and metabolism

O-antigen is a repetitive glycan polymer synthesized as the most variable part in the lipopolysaccharide (LPS) biosynthesis (map00541). Structural diversity of O-antigen repeat units results from genetic diversity as summarized here for completely sequenced Escherichia coli genomes, many of which are for pathogenic strains.

Genes:
- K7396_11550: undecaprenyl/decaprenyl-phosphate alpha-N-acetylglucosaminyl 1-phosphate transferase [K02851; EC 2.7.8.33, 2.7.8.35]
